Pathway: Autophagy - other - Pygoscelis adeliae (Adelie penguin)
KEGG pathway padl04136
Organism: Pygoscelis adeliae (Adelie penguin) (Eukaryotes > Animals > Birds > other Neoaves)
The steps and any description are KEGG's general ones. This genome's genes are matched to them by orthology.
Only part of this genome's gene assignments is listed here.
Class: Cellular Processes > Transport and catabolism

Autophagy is a degradative pathway for the removal of cytoplasmic materials in eukaryotic cells, and is characterized by the formation of a double-membrane structure called the autophagosome, either in a housekeeping capacity or during stress and senescence. The process of autophagy could be divided into several stages: induction, vesicle nucleation, elongation and closure, and fusion and digestion. Most essential autophagic machineries are conserved throughout eukaryotes (see map04140 for animals and map04138 for fungi). This map is for other eukaryotes including plants and protists, where autophagy related genes (ATGs) play similar roles in the life cycle. However, autophagy has been relatively less studied in lower eukaryotes.

Interactions and regulation (reference wiring, genes placed by orthology)
- Key: -> activation, -| inhibition, => induced expression, =| repressed expression, --- binding, -+- dissociation, ..> indirect effect, -/- lost interaction, ... state change.
- RPTOR --- MTOR
- MTOR --- MLST8
- the complex of RPTOR + MTOR + MLST8 -| the complex of ULK2 + ATG13 (phosphorylation)
- the complex of RPTOR + MTOR + MLST8 -> IGBP1
- IGBP1 -> PPP2CB/PPP2CA
- PPP2CB/PPP2CA -| the complex of ULK2 + ATG13 (dephosphorylation)
- ULK2 -> ATG13
- PIK3C3 -> 1-Phosphatidyl-D-myo-inositol (phosphorylation)
- ATG16L1 --- ATG5
- the complex of ATG16L1 + ATG5 -> GABARAPL2/GABARAPL1 (indirect effect)
- the complex of ATG16L1 + ATG5 -> ATG3
- ATG3 -> GABARAPL2/GABARAPL1
- ATG4C/ATG4B/ATG4A -> GABARAPL2/GABARAPL1
- ATG4C/ATG4B/ATG4A -| the complex of GABARAPL2/GABARAPL1 + Phosphatidylethanolamine
- ATG7 -> GABARAPL2/GABARAPL1

Genes
- PIK3C3 (103923250): phosphatidylinositol 3-kinase catalytic subunit type 3 [K00914; EC 2.7.1.137]
- PPP2CB (103913386): serine/threonine-protein phosphatase 2A catalytic subunit beta isoform [K04382; EC 3.1.3.16]
- PPP2CA (103915849): serine/threonine-protein phosphatase 2A catalytic subunit alpha isoform [K04382; EC 3.1.3.16]
- MTOR (103918043): serine/threonine-protein kinase mTOR [K07203; EC 2.7.11.1]
- RPTOR (103917403): regulatory-associated protein of mTOR isoform X1 [K07204]
- MLST8 (103921918): target of rapamycin complex subunit LST8 [K08266]
- ULK2 (103920784): serine/threonine-protein kinase ULK2 [K08269; EC 2.7.11.1]
- ATG13 (103921714): autophagy-related protein 13 isoform X1 [K08331]
- PIK3R4 (103923015): phosphoinositide 3-kinase regulatory subunit 4 [K08333; EC 2.7.11.1]
- BECN1 (103919109): beclin-1 [K08334]
- ATG7 (103915217): ubiquitin-like modifier-activating enzyme ATG7 [K08337]
- ATG5 (103920235): autophagy protein 5 isoform X1 [K08339]
- GABARAPL2 (103916518): gamma-aminobutyric acid receptor-associated protein-like 2 [K08341]
- GABARAPL1 (103917211): gamma-aminobutyric acid receptor-associated protein-like 1 isoform X1 [K08341]
- ATG4C (103913332): cysteine protease ATG4C [K08342; EC 3.4.22.-]
- ATG4B (103915950): cysteine protease ATG4B [K08342; EC 3.4.22.-]
- ATG4A (103920222): cysteine protease ATG4A [K08342; EC 3.4.22.-]
- ATG3 (103922421): ubiquitin-like-conjugating enzyme ATG3 [K08343]
- IGBP1 (103919208): immunoglobulin-binding protein 1 [K17606]
- ATG10 (103923428): ubiquitin-like-conjugating enzyme ATG10 [K17888]
- ATG16L1 (103912706): autophagy-related protein 16-1 isoform X1 [K17890]
- ATG2B (103915677): autophagy-related protein 2 homolog B [K17906]
- ATG9A (103917669): autophagy-related protein 9A [K17907]
- WIPI2 (103913578): WD repeat domain phosphoinositide-interacting protein 2 [K17908]
- WIPI1 (103916713): WD repeat domain phosphoinositide-interacting protein 1 [K17908]
